Mismatch repair - Streptomyces coelicolor
KEGG pathway sco03430
Organism: Streptomyces coelicolor (Prokaryotes > Bacteria > Actinomycetota > Streptomyces)
The steps and any description are KEGG's general ones. This genome's genes are matched to them by orthology.
Class: Genetic Information Processing > Replication and repair

[Genes]
* SCD63A.08 (SCO4797): putative ATP-dependent DNA helicase II [K03657; EC 5.6.2.4]
* 2SC3B6.08 (SCO5184): putative ATP-dependent DNA helicase [K03657; EC 5.6.2.4]
* 2SC3B6.12 (SCO5188): putative ATP-dependent DNA helicase [K03657; EC 5.6.2.4]
* SCK7.29c (SCO5056): putative exoribonuclease large subunit [K03601; EC 3.1.11.6]
* SCK7.28c (SCO5055): putative exoribonuclease [K03602; EC 3.1.11.6]
* SCC61A.04c (SCO2683): putative single-strand DNA-binding protein [K03111]
* ssb (SCO3907): putative single-strand DNA-binding protein [K03111]
* SC4G6.33c (SCO2064): DNA polymerase III alpha chain [K02337; EC 2.7.7.7]
* dnaE (SCP1.224c): putative DNA polymerase III, alpha chain (EC 2.7.7.7) [K02337; EC 2.7.7.7]
* SCH18.15c (SCO3878): DNA polymerase III, beta chain [K02338; EC 2.7.7.7]
* dnaN (SCP1.119): putative DNA-polymerase III, beta chain [K02338; EC 2.7.7.7]
* dnaZ (SCO4067): DNA polymerase III subunit gamma [K02343; EC 2.7.7.7]
* SCC123.02c (SCO2564): putative DNA-binding protein [K02340; EC 2.7.7.7]
* SCH5.03c (SCO3541): putative DNA polymerase [K02341; EC 2.7.7.7]
* SCL2.24 (SCO1534): putative DNA polymerase III [K02342; EC 2.7.7.7]
* SCI8.12 (SCO1827): putative DNA polymerase III, epsilon chain (EC 2.7.7.7). [K02342; EC 2.7.7.7]
* SCBAC1A6.08 (SCO6084): putative DNA polymerase [K02342; EC 2.7.7.7]
* SC8D9.06 (SCO5494): putative DNA ligase [K01972; EC 6.5.1.2]
* SCBAC25F8.14c (SCO7522): putative DNA ligase [K01972; EC 6.5.1.2]
